# Inositol phosphate metabolism - Medicago truncatula (barrel medic)
KEGG pathway mtr00562
Organism: Medicago truncatula (barrel medic) (Eukaryotes > Plants > Eudicots > Pea family)
The steps and any description are KEGG's general ones. This genome's genes are matched to them by orthology.
Class: Metabolism > Carbohydrate metabolism

## Inositol phosphate metabolism, PI=> PIP2 => Ins(1,4,5)P3 => Ins(1,3,4,5)P4 (module M00130, partly present)
(1) 1-Phosphatidyl-D-myo-inositol => 1-Phosphatidyl-1D-myo-inositol 4-phosphate. ATP + 1-Phosphatidyl-D-myo-inositol <=> ADP + 1-Phosphatidyl-1D-myo-inositol 4-phosphate (R03361, EC 2.7.1.67). Catalysed by phosphatidylinositol 4-kinase A: 11415330; phosphatidylinositol 4-kinase B: 11437216.
(2) 1-Phosphatidyl-1D-myo-inositol 4-phosphate => 1-Phosphatidyl-D-myo-inositol 4,5-bisphosphate. ATP + 1-Phosphatidyl-1D-myo-inositol 4-phosphate <=> ADP + 1-Phosphatidyl-D-myo-inositol 4,5-bisphosphate (R03469, EC 2.7.1.68). Catalysed by 1-phosphatidylinositol-4-phosphate 5-kinase: 11408947, 11419058, 11424166, 11429424, 11436818, 11439925, 11444132, 25483935, 25489878, 25495021.
(3) 1-Phosphatidyl-D-myo-inositol 4,5-bisphosphate => D-myo-Inositol 1,4,5-trisphosphate. 1-Phosphatidyl-D-myo-inositol 4,5-bisphosphate + H2O <=> D-myo-Inositol 1,4,5-trisphosphate + 1,2-Diacyl-sn-glycerol (R03435, EC 3.1.4.11). Catalysed by phosphatidylinositol phospholipase C, delta: 11405510.
(4) D-myo-Inositol 1,4,5-trisphosphate => 1D-myo-Inositol 1,3,4,5-tetrakisphosphate. Reaction R03433. No gene is listed for this step.

## Further reactions
  1-Phosphatidyl-D-myo-inositol => Inositol 1-phosphate. 1-Phosphatidyl-D-myo-inositol + H2O <=> Inositol 1-phosphate + 1,2-Diacyl-sn-glycerol (R03332, EC 3.1.4.11). Catalysed by phosphatidylinositol phospholipase C, delta: 11405510.
  1-Phosphatidyl-D-myo-inositol => 1-Phosphatidyl-1D-myo-inositol 3-phosphate. ATP + 1-Phosphatidyl-D-myo-inositol <=> ADP + 1-Phosphatidyl-1D-myo-inositol 3-phosphate (R03362, EC 2.7.1.137). Catalysed by phosphatidylinositol 3-kinase: 11415599.
  1-Phosphatidyl-1D-myo-inositol 3,5-bisphosphate => 1-Phosphatidyl-1D-myo-inositol 5-phosphate. 1-Phosphatidyl-1D-myo-inositol 3,5-bisphosphate + H2O <=> 1-Phosphatidyl-1D-myo-inositol 5-phosphate + Orthophosphate (R10928, EC 3.1.3.95). Catalysed by myotubularin-related protein 1/2: 11422360.
  1-Phosphatidyl-1D-myo-inositol 4-phosphate => 1-Phosphatidyl-D-myo-inositol. 1-Phosphatidyl-1D-myo-inositol 4-phosphate + H2O <=> 1-Phosphatidyl-D-myo-inositol + Orthophosphate (R11680, EC 3.1.3.-). Catalysed by phosphatidylinositol 4-phosphatase: 11413448, 25498772.

## Modules complete in this genome
  Inositol phosphate metabolism, Ins(1,3,4)P3 => phytate (M00132)
  UDP-GlcA biosynthesis, myo-inositol => GlcA => UDP-GlcA (M00994)
